Organism: Oryza sativa ssp. indica
Source: MapMan bin assignment (PLAZA 5.0)

Hydrolase (1):
OsR498G0407484500.01

MapMan bin: Phytohormone action > auxin > biosynthesis > indole-3-acetamide (IAM) pathway
Identifier: 11.2.1.2
Parent bin: Phytohormone action > auxin > biosynthesis
Child terms with annotated genes: Phytohormone action > auxin > biosynthesis > indole-3-acetamide (IAM) pathway > indole-3-acetamide hydrolase (1)
